A KEGG organism pathway
Organism: Actinomyces israelii (Prokaryotes > Bacteria > Actinomycetota > Actinomyces)
Genes are placed on KEGG's reference pathway by orthology. The organism may not use every step.

Reactions
* CDP-choline + (FucNAc4N)1 (GalNAc)2 (Glc)1 (Rib-ol)1 (P)1 (PP-Und)1 => (Cho)1 (FucNAc4N)1 (GalNAc)2 (Glc)1 (Rib-ol)1 (P)2 (PP-Und)1. CDP-choline + G13199 <=> CMP + G13200 (R12821, EC 2.7.8.-). Catalysed by lipopolysaccharide cholinephosphotransferase: NCTC12972_00202.
* di-trans,poly-cis-Undecaprenyl diphosphate => di-trans,poly-cis-Undecaprenyl phosphate. di-trans,poly-cis-Undecaprenyl diphosphate + H2O <=> di-trans,poly-cis-Undecaprenyl phosphate + Orthophosphate (R05627, EC 3.6.1.27). Catalysed by undecaprenyl-diphosphatase: uppP (NCTC12972_00243).
* UDP-N-acetyl-D-glucosamine + di-trans,poly-cis-Undecaprenyl phosphate => N-Acetyl-alpha-D-glucosaminyl-diphospho-ditrans,octacis-undecaprenol. UDP-N-acetyl-D-glucosamine + di-trans,poly-cis-Undecaprenyl phosphate <=> N-Acetyl-alpha-D-glucosaminyl-diphospho-ditrans,octacis-undecaprenol + UMP (R12859, EC 2.7.8.33). Catalysed by UDP-GlcNAc:undecaprenyl-phosphate/decaprenyl-phosphate GlcNAc-1-phosphate transferase: wecA (NCTC12972_01328).

This pathway is Teichoic acid biosynthesis - Actinomyces israelii.
KEGG pathway air00552
Class: Metabolism > Glycan biosynthesis and metabolism

Teichoic acids (TAs) are a class of cell surface glycopolymers found in the cell wall of Gram-positive bacteria. They are anionic polymers consisting of glycerol phosphate (GroP) or ribitol phosphate (RboP) repeat units linked by phosphodiester bonds. There are two types of teichoic acids: wall teichoic acid (WTA), which is attached to peptidoglycan by a disaccharide linkage unit, and lipoteichoic acid (LTA), which is attached to the plasma membrane by the Glc-DAG anchor. The repat units of both WTA and LTA may further be modified by glycosyl residues and/or D-alanine esters, generating structural variations.
